Pathway: Selenocompound metabolism - Arthrobacter alpinus A3
KEGG pathway arw00450
Organism: Arthrobacter alpinus A3 (Prokaryotes > Bacteria > Actinomycetota > Arthrobacter)
Genes are placed on KEGG's reference pathway by orthology. The organism may not use every step.
Class: Metabolism > Metabolism of other amino acids

## Reactions
L-Selenocysteine => L-Alanine + Hydrogen selenide. L-Selenocysteine + Reduced acceptor <=> Hydrogen selenide + L-Alanine + Acceptor (R03599, EC 4.4.1.16). Catalysed by cysteine desulfurase / selenocysteine lyase: MB46_02540.
Selenate => Adenylyl selenate. ATP + Selenate <=> Diphosphate + Adenylyl selenate (R04929, EC 2.7.7.4). Catalysed by sulfate adenylyltransferase subunit 1: MB46_14240; sulfate adenylyltransferase subunit 2: MB46_14245.
L-Selenocysteine => L-Selenocystathionine. O-Phosphorylhomoserine + L-Selenocysteine <=> L-Selenocystathionine + Orthophosphate (R04944, EC 2.5.1.48). Catalysed by cystathionine gamma-synthase: MB46_19020, MB46_13880.
Selenohomocysteine => L-Selenomethionine. Selenohomocysteine + 5-Methyltetrahydropteroyltri-L-glutamate <=> L-Selenomethionine + Tetrahydropteroyltri-L-glutamate (R09365, EC 2.1.1.14). Catalysed by 5-methyltetrahydropteroyltriglutamate--homocysteine methyltransferase: MB46_08845.
L-Selenomethionine => Selenomethionyl-tRNA(Met). ATP + L-Selenomethionine + tRNA(Met) <=> AMP + Diphosphate + Selenomethionyl-tRNA(Met) (R04773, EC 6.1.1.10). Catalysed by methionyl-tRNA synthetase: MB46_10165.
L-Selenocysteine => L-Selenocystathionine. O-Succinyl-L-homoserine + L-Selenocysteine <=> L-Selenocystathionine + Succinate (R04946, EC 2.5.1.48). Catalysed by cystathionine gamma-synthase: MB46_19020, MB46_13880.
Selenite => Hydrogen selenide. Hydrogen selenide + 3 NADP+ + 3 H2O <=> Selenite + 3 NADPH + 5 H+ (R03596, EC 1.8.1.9). Catalysed by thioredoxin reductase (NADPH): MB46_16040.
Methylselenic acid => Methaneselenol. 2 NADPH + 2 H+ + Methylselenic acid <=> 2 NADP+ + 2 H2O + Methaneselenol (R09372, EC 1.8.1.9). Catalysed by thioredoxin reductase (NADPH): MB46_16040.
